MapMan bin: Protein homeostasis > ubiquitin-proteasome system > ubiquitin-fold protein deconjugation > UFM deconjugation
Species: Physcomitrium patens
Database: MapMan bin assignment (PLAZA 5.0)
Identifier: 19.2.3.4
Parent bin: Protein homeostasis > ubiquitin-proteasome system > ubiquitin-fold protein deconjugation
Child terms with annotated genes: Protein homeostasis > ubiquitin-proteasome system > ubiquitin-fold protein deconjugation > UFM deconjugation > UFM1-specific protease (1)

Protein homeostasis > ubiquitin-proteasome system > ubiquitin-fold protein deconjugation > UFM deconjugation > UFM1-specific protease (1):
LOC112283127
